Ubiquinone biosynthesis in Actinacidiphila bryophytorum DS3

Genome GCF_024927965.1 (Actinomycetota); 6 of 9 orthologous groups present.

- UbiA, 4-hydroxybenzoate polyprenyltransferase (COG0382; EC 2.5.1.39): NYE86_RS30800 (WP_259443060.1, 305 aa), NYE86_RS32180 (WP_259442021.1, 307 aa)
- UbiD, 3-polyprenyl-4-hydroxybenzoate decarboxylase catalytic subunit (COG0043; EC 4.1.1.98): NYE86_RS32185 (WP_259442022.1, 485 aa)
- UbiX, 3-polyprenyl-4-hydroxybenzoate decarboxylase partner subunit (COG0163; EC 2.5.1.129): NYE86_RS32165 (WP_259443078.1, 260 aa)
- UbiH, 2-polyprenyl-6-methoxyphenol hydroxylase (COG0654; EC 1.14.13.240): NYE86_RS00845 (WP_259437000.1, 465 aa), NYE86_RS13325 (WP_259438981.1, 529 aa), NYE86_RS15030 (WP_259439234.1, 598 aa), NYE86_RS15445 (WP_259439306.1, 672 aa), NYE86_RS15480 (WP_259439313.1, 488 aa), NYE86_RS15925 (WP_259439390.1, 491 aa), NYE86_RS15960 (WP_259439397.1, 780 aa), NYE86_RS16605 (WP_259439501.1, 434 aa), NYE86_RS21155 (WP_259440284.1, 397 aa), NYE86_RS23030 (WP_259440622.1, 402 aa), NYE86_RS24685 (WP_259440888.1, 377 aa), NYE86_RS26105 (WP_259441115.1, 574 aa), NYE86_RS28185 (WP_259441414.1, 591 aa), NYE86_RS30740 (WP_259441822.1, 522 aa)
- AarF, Probable protein kinase of UbiI (COG0661): NYE86_RS29155 (WP_259441566.1, 449 aa)
- UbiG, 2-polyprenyl-6-hydroxyphenol methylase (COG2227; EC 2.1.1.222): NYE86_RS09065 (WP_259442751.1, 254 aa), NYE86_RS09405 (WP_259438367.1, 256 aa), NYE86_RS16255 (WP_259442851.1, 7365 aa), NYE86_RS19065 (WP_259439925.1, 234 aa), NYE86_RS21315 (WP_259440316.1, 325 aa), NYE86_RS23090 (WP_259440632.1, 242 aa), NYE86_RS23330 (WP_259440671.1, 260 aa), NYE86_RS24100 (WP_259440797.1, 244 aa), NYE86_RS25335 (WP_259440987.1, 506 aa), NYE86_RS25750 (WP_259441052.1, 260 aa), NYE86_RS34930 (WP_259442467.1, 254 aa), NYE86_RS36035 (WP_265935518.1, 958 aa)
Not found in this genome: UbiC (COG3161), COQ7 (COG2941), COQ4 (COG5031)
